UDP-alpha-D-glucuronate biosynthesis in Halomicrobium zhouii

Class: Nucleotide-sugar biosynthesis. Proteins placed by automatic annotation (unreviewed entries).

Sub-pathway: UDP-alpha-D-glucuronate from UDP-alpha-D-glucose
Step 1 of 1: UDP-glucose 6-dehydrogenase (EC 1.1.1.22). Genes: SAMN05216559_0795 (A0A1I6KGV5)
  UDP-alpha-D-glucose + 2 NAD(+) + H2O = UDP-alpha-D-glucuronate + 2 NADH + 3 H(+) [RHEA:23596]
